Chondroitin sulfate biosynthesis in Mycetomoellerius zeteki

Class: Glycan metabolism. Proteins placed by automatic annotation (unreviewed entries).

Member: protein xylosyltransferase (EC 2.4.2.26). Genes: ALC60_06869 (A0A151X1N7)
  L-seryl-[protein] + UDP-alpha-D-xylose = 3-O-(beta-D-xylosyl)-L-seryl-[protein] + UDP + H(+) [RHEA:50192]
